L-leucine biosynthesis in Polaribacter haliotis

Class: Amino-acid biosynthesis. Proteins placed by automatic annotation (unreviewed entries).

Sub-pathway: L-leucine from 3-methyl-2-oxobutanoate
Step 2 of 4: 3-isopropylmalate dehydratase (EC 4.2.1.33). Genes: leuC (H9I45_03755, A0A7L8AHU0), leuD (H9I45_03750, A0A7L8AI14)
  (2R,3S)-3-isopropylmalate = (2S)-2-isopropylmalate [RHEA:32287]
Step 3 of 4: 3-isopropylmalate dehydrogenase (EC 1.1.1.85). Genes: leuB (H9I45_09440, A0A7L8AC53), leuB (H9I45_03740, A0A7L8AHU5)
  (2R,3S)-3-isopropylmalate + NAD(+) = 4-methyl-2-oxopentanoate + CO2 + NADH [RHEA:32271]
Step 4 of 4: branched-chain-amino-acid transaminase (EC 2.6.1.42). Genes: H9I45_13375 (A0A7L8AE74)
  L-leucine + 2-oxoglutarate = 4-methyl-2-oxopentanoate + L-glutamate [RHEA:18321]
  L-isoleucine + 2-oxoglutarate = (S)-3-methyl-2-oxopentanoate + L-glutamate [RHEA:24801]
  L-valine + 2-oxoglutarate = 3-methyl-2-oxobutanoate + L-glutamate [RHEA:24813]
